Pathway: Aminobenzoate degradation - Neisseria animalis
KEGG pathway naq00627
Organism: Neisseria animalis (Prokaryotes > Bacteria > Betaproteobacteria > Neisseria)
Genes are placed on KEGG's reference pathway by orthology. The organism may not use every step.
Class: Metabolism > Xenobiotics biodegradation and metabolism

[Reactions]
* 3,4-Dihydroxybenzoate => 4-Carboxy-2-hydroxymuconate semialdehyde. 3,4-Dihydroxybenzoate + Oxygen <=> 4-Carboxy-2-hydroxymuconate semialdehyde (R01632, EC 1.13.11.8). Catalysed by protocatechuate 4,5-dioxygenase, alpha chain: ligA (D0T90_09310); protocatechuate 4,5-dioxygenase, beta chain: D0T90_09305.
* Phenol => 4-Hydroxybenzoate. 4-Hydroxybenzoate <=> Phenol + CO2 (R01238, EC 4.1.1.61). Catalysed by flavin prenyltransferase: D0T90_04175.
* 3-O-Methylgallate => 2-Pyrone-4,6-dicarboxylate. 3-O-Methylgallate + Oxygen <=> 2-Pyrone-4,6-dicarboxylate + Methanol (R04280, EC 1.13.11.8). Catalysed by protocatechuate 4,5-dioxygenase, alpha chain: ligA; protocatechuate 4,5-dioxygenase, beta chain: D0T90_09305.
* 2-Pyrone-4,6-dicarboxylate => (1E)-4-Oxobut-1-ene-1,2,4-tricarboxylate. 2-Pyrone-4,6-dicarboxylate + H2O <=> (1E)-4-Oxobut-1-ene-1,2,4-tricarboxylate (R04277, EC 3.1.1.57). Catalysed by 2-pyrone-4,6-dicarboxylate lactonase: D0T90_09315.
* Gallate => (1E)-4-Oxobut-1-ene-1,2,4-tricarboxylate. Gallate + Oxygen <=> (1E)-4-Oxobut-1-ene-1,2,4-tricarboxylate (R09565, EC 1.13.11.8). Catalysed by protocatechuate 4,5-dioxygenase, alpha chain: ligA; protocatechuate 4,5-dioxygenase, beta chain: D0T90_09305.
* 3-O-Methylgallate => 4-Carboxy-2-hydroxy-6-methoxy-6-oxohexa-2,4-dienoate. 3-O-Methylgallate + Oxygen <=> 4-Carboxy-2-hydroxy-6-methoxy-6-oxohexa-2,4-dienoate (R09272, EC 1.13.11.8). Catalysed by protocatechuate 4,5-dioxygenase, alpha chain: ligA; protocatechuate 4,5-dioxygenase, beta chain: D0T90_09305.
* 2-Hydroxy-2-hydropyrone-4,6-dicarboxylate + NAD+ <=> 2-Pyrone-4,6-dicarboxylate + NADH + H+ (R04278, EC 1.1.1.312). Catalysed by 2-hydroxy-4-carboxymuconate semialdehyde hemiacetal dehydrogenase: D0T90_09300.
* 2-Hydroxy-2-hydropyrone-4,6-dicarboxylate + NADP+ <=> 2-Pyrone-4,6-dicarboxylate + NADPH + H+ (R04279, EC 1.1.1.312). Catalysed by 2-hydroxy-4-carboxymuconate semialdehyde hemiacetal dehydrogenase: D0T90_09300.
